A KEGG organism pathway
Organism: Chlamydia psittaci 6BC (Prokaryotes > Bacteria > Chlamydiota > Chlamydia)
The steps and any description are KEGG's general ones. This genome's genes are matched to them by orthology.

Genes:
- G5O_0430: iron-sulfur cofactor synthesis protein yhfO [K04487; EC 2.8.1.7]
- G5O_0951: nifS protein, putative [K04487; EC 2.8.1.7]
- trmU (G5O_0385): tRNA (5-methylaminomethyl-2-thiouridylate)-methyltransferase [K00566; EC 2.8.1.13]

This pathway is Sulfur relay system - Chlamydia psittaci 6BC.
KEGG pathway chb04122
Class: Genetic Information Processing > Folding, sorting and degradation

Ubiquitin and ubiquitin-like proteins (Ubls) are signalling messengers that control many cellular functions, such as cell proliferation, apoptosis, and DNA repair. It is suggested that Ub-protein modification evolved from prokaryotic sulfurtransfer systems. Molybdenum cofactor (Moco) and thiamin are sulfur-containing cofactors whose biosynthesis includes a key sulfur transfer step that uses unique sulfur carrier proteins, MoaD and ThiS. Ubiquitin, MoaD, and ThiS are all structurally related proteins whose C-termini are activated through adenylation by homologous E1-like enzymes. s2T biosynthesis may share similar chemistry with Moco and thiamin synthesis. In Saccharomyces cerevisiae, Urm1 and Uba4 function as part of a ubl protein conjugation system, though they have sequence homology to bacterial sulfur-transfer enzymes and the ability to function in sulfur transfer.
